TRNA-queuosine biosynthesis in Mogibacterium diversum

Class: tRNA modification. Proteins placed by automatic annotation (unreviewed entries).

Member: tRNA-guanosine(34) preQ1 transglycosylase (EC 2.4.2.29). Genes: tgt (C5Q96_01980, A0A2S0L324)
  7-aminomethyl-7-carbaguanine + guanosine(34) in tRNA = 7-aminomethyl-7-carbaguanosine(34) in tRNA + guanine [RHEA:24104]
Member: S-adenosylmethionine:tRNA ribosyltransferase-isomerase (EC 2.4.99.17). Genes: queA (C5Q96_01975, A0A2S0L346)
  7-aminomethyl-7-carbaguanosine(34) in tRNA + S-adenosyl-L-methionine = epoxyqueuosine(34) in tRNA + adenine + L-methionine + 2 H(+) [RHEA:32155]
Member: epoxyqueuosine reductase (EC 1.17.99.6). Genes: queH (C5Q96_02920, A0A2S0L3I3)
  epoxyqueuosine(34) in tRNA + AH2 = queuosine(34) in tRNA + A + H2O [RHEA:32159]
